# External stimuli response > light > UV-B light

Organism: Zea mays
Source: MapMan bin assignment (PLAZA 5.0)

External stimuli response > light > UV-B light > photoreceptor (UVR8) (1):
- LOC100273233 (putative regulator of chromosome condensation (RCC1) family protein)

External stimuli response > light > UV-B light > transcriptional regulator (HY5) (5):
- LOC100192956 (uncharacterized LOC100192956)
- LOC100286123 (uncharacterized LOC100286123)
- LOC103634871 (transcription factor HY5)
- LOC103638645 (transcription factor HY5)
- Zm00001eb424050

Identifier: 26.1.3
Parent bin: External stimuli response > light
Child terms with annotated genes: External stimuli response > light > UV-B light > photoreceptor (UVR8) (1); External stimuli response > light > UV-B light > transcriptional regulator (HY5) (5)
